Cryptococcus neoformans var. grubii H99 (sysyboom/iCNG99): Biomass formation
Organism: Cryptococcus neoformans
10 reactions.

reaction | equation | compartment | EC | gene rule | PMID
Carbohydrates | 0.183955 UDP-N-acetyl-alpha-D-glucosamine + 3.96332 UDP-glucose + 1.65849 Glycogen + 0.157174 GDP-mannose + 0.0749136 alpha,alpha-Trehalose → 4.14728 UDP + 0.157174 GDP + Carbohydrates | cytoplasm | - | - | -
biomass1 | 0.145 RNA + 0.419 Proteins + 0.106 Lipids + 59.276 H2O + 0.0276 DNA + 0.024 Cofactors + 0.278 Carbohydrates + 59.276 ATP + 0.0001 1,3-beta-D-Glucan → 59.276 Orthophosphate + 59.276 H+ + Biomass1 + 59.276 ADP | cytoplasm | - | - | -
Cofactors | 0.180997 Thiamin triphosphate + 0.204557 Tetrahydrofolate + 0.946353 Sulfate + 0.242195 Riboflavin + 0.122954 NADP+ + 0.137448 NAD+ + 0.147463 Heme + 0.298749 Glutathione + 0.116174 FAD + 0.119384 CoA + 0.303816 3',5'-Cyclic AMP → Cofactors | cytoplasm | - | - | -
DNA | 0.84456 dTTP + 0.763813 dGTP + 0.801909 dCTP + 0.834602 dATP → DNA + 3.24488 Diphosphate | cytoplasm | - | - | -
Protein | 0.547463 L-Valyl-tRNA(Val) + 0.218834 L-Tyrosyl-tRNA(Tyr) + 0.117483 L-Tryptophanyl-tRNA(Trp) + 0.52672 L-Threonyl-tRNA(Thr) + 0.852124 L-Seryl-tRNA(Ser) + 0.612723 L-Prolyl-tRNA(Pro) + 0.298204 L-Phenylalanyl-tRNA(Phe) + 0.192614 L-Methionyl-tRNA + 0.455371 L-Lysyl-tRNA + 0.795952 L-Leucyl-tRNA + 0.435627 L-Isoleucyl-tRNA(Ile) + 0.207713 L-Histidyl-tRNA(His) + 0.579038 L-Glutamyl-tRNA(Glu) + 0.0948506 L-Cysteinyl-tRNA(Cys) + 0.478241 L-Aspartyl-tRNA(Asp) + 0.309985 L-Asparaginyl-tRNA(Asn) + 0.51766 L-Arginyl-tRNA(Arg) + 0.799733 L-Alanyl-tRNA + 0.715939 Glycyl-tRNA(Gly) + 0.343326 Glutaminyl-tRNA → 0.547463 tRNA(Val) + 0.218834 tRNA(Tyr) + 0.117483 tRNA(Trp) + 0.52672 tRNA(Thr) + 0.852124 tRNA(Ser) + 0.612723 tRNA(Pro) + 0.298204 tRNA(Phe) + 0.192614 tRNA(Met) + 0.455371 tRNA(Lys) + 0.795952 tRNA(Leu) + 0.435627 tRNA(Ile) + 0.207713 tRNA(His) + 0.715939 tRNA(Gly) + 0.579038 tRNA(Glu) + 0.343326 tRNA(Gln) + 0.0948506 tRNA(Cys) + 0.478241 tRNA(Asp) + 0.309985 tRNA(Asn) + 0.51766 tRNA(Arg) + 0.799733 tRNA(Ala) + Proteins | cytoplasm | - | - | -
Polar_lipid | 6.942e-05 Sphinganine + 0.0208258 Pyrophosphatidic acid + 0.161382 Phosphatidylserine + 0.0146552 Phosphatidyl-N-methylethanolamine + 0.0117693 Phosphatidyl-N-dimethylethanolamine + 0.331308 Phosphatidylethanolamine + 0.61632 Phosphatidylcholine + 0.0288542 Phosphatidate + 0.0922586 1-Phosphatidyl-D-myo-inositol + 0.0125924 1-Acyl-sn-glycero-3-phosphoethanolamine + 4.79084e-05 Dihydroceramide(C16) + 0.000302986 Dihydroceramide(C18) + 7.26069e-05 Dihydroceramide(C181) + 4.27506e-05 Dihydroceramide(C201) + 8.45159e-05 N-Acylsphingosine(C18) + 9.0701e-05 N-Acylsphingosine(C181) + 5.77207e-05 N-Acylsphingosine(C20) + 0.000434593 Phytoceramide(C18) + 5.34435e-05 Phytoceramide(C181) + 0.000104644 Phytoceramide(C201) + 0.000330096 Phytoceramide(C24) + 7.21037e-05 Phytoceramide(C26) + 0.000149596 Phytoceramide(C261) + 0.000105357 alpha-Hydroxy ceramide(d18:1/18:0h) + 0.00136685 alpha-Hydroxy-delta8 ceramide(d18:2/18:0h) + 0.000255917 9-methyl-alpha-Hydroxy-delta8 ceramide(d19:2/18:0h) + 0.00301295 Glucosylceramide(d19:2/18:0h) + 0.000366221 Glucosylceramide(d18:2/18:0h) + 0.000804085 Glucosylceramide(d19:2/16:0h) + 7.47664e-05 alpha-Hydroxy phytoceramide(C18) + 0.000404821 alpha-Hydroxy phytoceramide(C24) + 0.000356493 alpha-Hydroxy phytoceramide(C26) + 5.17662e-05 Inositol phosphorylceramide Phytoceramide(36:0;3) + 9.91504e-05 Inositol phosphorylceramide alpha-Hydroxy phytoceramide(46:0;4) + 0.000166096 Inositol phosphorylceramide alpha-Hydroxy phytoceramide(46:0;5) + 6.08028e-05 Phytosphingosine 1-phosphate → Polar Lipid | cytoplasm | - | - | -
Lipid | 0.000313144 Zymosterone + 0.000770319 Zymosterol + 0.26124 Triacylglycerol + 0.0316615 Steryl ester + 0.00232122 Squalene + 0.00155662 Octadecanoic acid + 0.00296195 Obtusifoliol + 0.0206988 Linoleate + 0.000859246 Lanosterol + 0.0073306 Hexadecanoic acid + 0.00293535 Fecosterol + 0.167681 Ergosterol + 0.0120598 Ergosta-5,7,22,24(28)-tetraen-3beta-ol + 0.00940876 Episterol + 0.00644492 eburicol + 0.00159156 4alpha-Methylfecosterol + 0.026017 1,2-Diacyl-sn-glycerol + 0.0131142 (9Z)-Octadecenoic acid + 0.00325913 Fungisterol + 0.641 Polar Lipid → Lipids | cytoplasm | - | - | -
RNA_c | 0.793367 UTP + 0.725988 GTP + 0.805188 CTP + 0.796971 ATP → RNA + 3.12151 Diphosphate | cytoplasm | - | - | -
Fatty_Acid | 0.132045 Octadecanoic acid + 1.75583 Linoleate + 0.621837 Hexadecanoic acid + 1.11245 (9Z)-Octadecenoic acid → Fatty acid | cytoplasm | - | - | -
Sterol_c | 0.00372818 Zymosterone + 0.00917114 Zymosterol + 0.0276356 Squalene + 0.0352639 Obtusifoliol + 0.0102299 Lanosterol + 0.0349472 Fecosterol + 1.99635 Ergosterol + 0.14358 Ergosta-5,7,22,24(28)-tetraen-3beta-ol + 0.112017 Episterol + 0.0767308 eburicol + 0.0189486 4alpha-Methylfecosterol + 0.038802 Fungisterol → Sterol | cytoplasm | - | - | -